A KEGG organism pathway
Organism: Bifidobacterium crudilactis UW_FK_BIF1_1
Genes are placed on KEGG's reference pathway by orthology. The organism may not use every step.
Only part of this genome's gene assignments is listed here.

Reactions
- 1-Hydroxymethylnaphthalene => 1-Naphthaldehyde. 1-Hydroxymethylnaphthalene + NAD+ <=> 1-Naphthaldehyde + NADH + H+ (R06917, EC 1.1.1.1). Catalysed by acetaldehyde dehydrogenase / alcohol dehydrogenase: adhE (ACFWT0_10130).
- (2-Naphthyl)methanol => 2-Naphthaldehyde. (2-Naphthyl)methanol + NAD+ <=> 2-Naphthaldehyde + NADH + H+ (R06927, EC 1.1.1.1). Catalysed by acetaldehyde dehydrogenase / alcohol dehydrogenase: adhE.

The pathway described above: Naphthalene degradation - Bifidobacterium crudilactis UW_FK_BIF1_1
KEGG pathway bcru00626
Class: Metabolism > Xenobiotics biodegradation and metabolism
